Clusters of the STRING functional association network
Organism: Pseudomonas putida KT2440

Isoprene biosynthesis, and Polyprenyl synthetase: dxs, ispA, xseB, ispH, ispB, ispE, ispG, xseA, dxr, ispD, ispF
glyceraldehyde-3-phosphate metabolic process: ispH, ispE, ispG, ispD, ispF
Organic hydroxy compound biosynthetic process: pdxA, thiO, pdxH, PP_1348, pdxJ, pdxB, pet, PP_3186, thiD, thiE, thiC, epd, thiG, PP_5105, pdxY
Thiamine monophosphate synthase, and Thiamine diphosphate metabolic process: PP_1348, thiD, thiE, thiC, PP_5105
Vitamin B6 metabolic process: pdxA, pdxH, pdxJ, pdxB, epd, pdxY
Mixed, incl. Biotin biosynthesis, and RarD protein: PP_0358, rdoA, bioB, bioF, bioH, bioC, bioD, PP_0367, PP_2544, tam, bioA
Biotin biosynthesis: bioB, bioF, bioH, bioC, bioD, bioA
Mixed, incl. FKBP-type peptidyl-prolyl cis-trans isomerase, and Prolipoprotein diacylglyceryl transferase: lspA, fkpB, PP_0775, slyD, lgt, PP_5143, PP_5144
Ribonucleoside monophosphate metabolic process, and Pyrimidine metabolism: PP_0202, PP_0203, yrfG, PP_0269, PP_0591, PP_0614, uraA, upp, PP_0747, guaB, guaA, purL, pyrC, purC, ushA, surE, purN, purM, pyrF, PP_1842, purF, pyrD, PP_2349, Nuh, PP_2531, PP_3238, PP_3662, purB, hyuC, pydP, pydB, pydX, pydA, rutR, ppnP, apt, carB, carA, amn, purH, purD, purA, sahR, pyrR, pyrB, pyrC-2, rdgB, xpt, pyrE, gmk, purK, purE
Ribonucleoside monophosphate metabolic process, and Pyrimidine metabolism: yrfG, PP_0591, uraA, upp, PP_0747, guaB, guaA, purL, pyrC, purC, ushA, surE, purN, purM, pyrF, purF, pyrD, Nuh, PP_2531, PP_3238, PP_3662, purB, ppnP, apt, carB, carA, amn, purH, purD, purA, pyrR, pyrB, pyrC-2, rdgB, xpt, pyrE, gmk, purK, purE
Ribonucleoside monophosphate biosynthetic process: uraA, upp, purL, pyrC, purC, purN, purM, pyrF, purF, pyrD, PP_3238, purB, carB, carA, purH, purD, purA, pyrR, pyrB, pyrC-2, pyrE, purK, purE
UMP biosynthetic process, and Uracil phosphoribosyltransferase activity: uraA, upp, pyrC, pyrF, pyrD, PP_3238, carB, carA, pyrR, pyrB, pyrC-2, pyrE
De novo UMP biosynthetic process: pyrF, carB, carA, pyrB, pyrC-2, pyrE
De novo IMP biosynthetic process: purL, purN, purM, purF, purH, purD, purK
Mixed, incl. Purine-containing compound salvage, and GMP biosynthesis: yrfG, PP_0591, PP_0747, guaB, guaA, ushA, surE, Nuh, PP_2531, PP_3662, ppnP, apt, amn, rdgB, xpt, gmk
GMP biosynthesis, and XMP 5-nucleosidase activity: guaB, guaA, ushA, surE, rdgB
Mixed, incl. Adenine metabolic process, and AMP nucleosidase activity: yrfG, PP_0591, Nuh, PP_3662, ppnP, apt, amn
Amidase, carbamoylase-type, and Dihydroorotate dehydrogenase: PP_0614, hyuC, pydB, pydX, pydA
Mixed, incl. One carbon pool by folate, and Oxidoreductase activity, acting on the CH-NH group of donors, oxygen as acceptor: gbdR, PP_0308, PP_0309, dgcA, dgcB, PP_0312, PP_0313, gbcA, gbcB, glyA-I, soxB, soxD, soxA, soxG, purU-I, glyA-II, gcvT-I, gcvP-I, gcvH-I, purU-II, purT, PP_1939, purU-III, PP_1944, folD-I, folD-II, metH, creA, ybdR, PP_3971, folM, PP_4638, metF, folA, thyA, gcvP-II, gcvH-II, gcvT-II, fau
One carbon pool by folate: glyA-I, purU-I, glyA-II, gcvT-I, gcvP-I, gcvH-I, purU-II, purT, purU-III, folD-I, folD-II, metH, folM, PP_4638, metF, folA, thyA, gcvP-II, gcvH-II, gcvT-II, fau
Glycine metabolic process, and Methylenetetrahydrofolate reductase: glyA-I, glyA-II, gcvT-I, gcvP-I, gcvH-I, metH, PP_4638, metF, gcvP-II, gcvH-II, gcvT-II
Glycine catabolic process: glyA-II, gcvT-I, gcvP-I, gcvH-I, gcvP-II
Formyltetrahydrofolate deformylase, and Tetrahydrofolate dehydrogenase/cyclohydrolase: purU-I, purU-II, purT, purU-III, folD-I
Oxidoreductase activity, acting on the CH-NH group of donors, oxygen as acceptor, and Glycine betaine catabolic process: PP_0308, PP_0309, dgcA, dgcB, PP_0312, PP_0313, gbcA, gbcB, soxB, soxD, soxA, soxG, PP_1944, creA
Dimethylglycine oxidase activity, and Electron transfer flavoprotein domain: dgcA, dgcB, PP_0312, PP_0313, gbcA, gbcB
Sarcosine oxidase activity: soxB, soxD, soxA, soxG, creA
Lysine biosynthesis, and Proline metabolic process: argH, aruC, argC, proB, speC, argF, argG, dapA-I, argJ, hom, dapE, dapD, dapC, asd, asd-2, PP_2036, lysA-I, dapA-II, PP_3190, ocd-2, argC2, proC, aspC, dapF-2, ocd, lysC, dapB, proA, putP, putA, pip, proI, argA, argE, lysA-II, dapF, argB
Lysine biosynthesis, and Arginine biosynthesis: argH, aruC, argC, argF, argG, dapA-I, argJ, hom, dapE, dapD, dapC, asd, asd-2, PP_2036, lysA-I, dapA-II, argC2, aspC, dapF-2, lysC, dapB, argA, argE, lysA-II, dapF, argB
Lysine biosynthesis, and Homoserine dehydrogenase: dapA-I, hom, asd, asd-2, PP_2036, lysA-I, dapA-II, aspC, dapF-2, lysC, dapB, lysA-II, dapF
Monobactam biosynthesis, and Homoserine dehydrogenase: dapA-I, hom, asd, asd-2, PP_2036, dapA-II, lysC, dapB
Ribosome: rpsU, tufA, rplK, rplA, rplJ, rplL, rpsL, rpsG, fusA, tufB, rpsJ, rplC, rplD, rplW, rplB, rpsS, rplV, rpsC, rplP, rpmC, rpsQ, rplN, rplX, rplE, rpsN, rpsH, rplF, rplR, rpsE, rpmD, rplO, rpmJ, rpsM, rpsK, rpsD, rplQ, rpsT, rplU, rpmA, rplY, rplM, rpsI, rpsP, rplS, map, rpsB, rpsA, rpmF, infC, rpmI, rplT, fusB, rpsO, smpB, rplI, rpsR, rpsF, rpmE, rpmG, rpmB
Diaminopimelate epimerase, and Diaminopimelate decarboxylase, LysA: lysA-I, aspC, dapF-2, lysA-II, dapF
Arginine biosynthesis: argH, argC, argF, argG, argJ, argA, argB
Proline metabolic process: proB, speC, PP_3190, ocd-2, proC, ocd, proA, putP, putA, pip, proI
Ornithine cyclodeaminase, N-terminal, and Peptidase S33: PP_3190, ocd-2, ocd, pip, proI
Ribosome: rpsU, rplK, rplA, rplJ, rplL, rpsL, rpsG, rpsJ, rplC, rplD, rplW, rplB, rpsS, rplV, rpsC, rplP, rpmC, rpsQ, rplN, rplX, rplE, rpsN, rpsH, rplF, rplR, rpsE, rpmD, rplO, rpmJ, rpsM, rpsK, rpsD, rplQ, rpsT, rplU, rpmA, rplY, rplM, rpsI, rpsP, rplS, rpsB, rpsA, rpmF, infC, rpmI, rplT, rpsO, rplI, rpsR, rpsF, rpmE, rpmG, rpmB
Proline metabolic process: proB, proC, proA, putP, putA
Phenylalanine, tyrosine and tryptophan biosynthesis, and Histidine biosynthesis: aroE, trpA, trpB, hisB, hisH, hisA, hisF, trpE, pabA, trpD, trpC, aroQ-I, hisG, hisD, hisC, pheA, aroA, aroC, aroH, trpF, dusA, PP_2170, aroF-I, pabB, aroE-2, aroQ-II, aroE-3, aroQ-III, aroF-II, PP_3320, PP_3768, hisZ, hisI, hisE, aroB, aroK
Phenylalanine, tyrosine and tryptophan biosynthesis, and Histidine biosynthesis: aroE, trpA, trpB, hisB, hisH, hisA, hisF, trpE, pabA, trpD, trpC, aroQ-I, hisG, hisD, hisC, pheA, aroA, aroC, trpF, pabB, aroE-2, aroQ-II, aroE-3, aroQ-III, PP_3320, PP_3768, hisZ, hisI, hisE, aroB, aroK
Aromatic amino acid biosynthesis: aroE, trpA, trpB, trpE, pabA, trpD, trpC, aroQ-I, pheA, aroA, aroC, trpF, pabB, aroE-2, aroQ-II, aroE-3, aroQ-III, PP_3768, aroB, aroK
